Heme O biosynthesis in Dokdonia donghaensis DSW-1

Class: Porphyrin-containing compound metabolism. Proteins placed by automatic annotation (unreviewed entries).

Sub-pathway: heme O from protoheme
Step 1 of 1: heme o synthase (EC 2.5.1.141). Genes: ctaB (NV36_10975, A0A0A2GY84)
  heme b + (2E,6E)-farnesyl diphosphate + H2O = Fe(II)-heme o + diphosphate [RHEA:28070]
